Citrate cycle (TCA cycle) in Petasospora fabianii
Subsystem of Cyberlindnera_fabianii (ruokokoski/metabolic-NN), a genome-scale metabolic model of Petasospora fabianii. It holds 10 reactions and 3 genes.
The model file names no subsystems; reactions are grouped by the subsystem or pathway that their identifiers have in BiGG, VMH, KEGG or MetaCyc, so a group may be only a fragment of its pathway.

1. Succinate:CoA ligase (ADP-forming) (6.2.1.5) (UF02353_M)
   ADP(3-) + hydrogenphosphate + succinyl-CoA ⇌ ATP(4-) + coenzyme A(4-) + succinate(2-)  (mitochondrion)

2. Complex II (1.3.5.1) (UF00664_M), EC 1.3.5.4
   ubiquinone-6 + succinate(2-) → fumarate(2-) + ubiquinol-6  (mitochondrion)

3. (S)-malate hydro-lyase (fumarate-forming) (4.2.1.2) (UF02089_M)
   fumarate(2-) + water → (S)-malate  (mitochondrion)

4. (S)-malate:NAD+ oxidoreductase (1.1.1.37|1.1.1.299) (UF00231_M)
   (S)-malate + NAD(1-) ⇌ H+ + NADH(2-) + oxaloacetate(2-)  (mitochondrion)

5. acetyl-CoA:oxaloacetate C-acetyltransferase (thioester-hydrolysing) (2.3.3.1|2.3.3.3|2.3.3.16) (UF01062_M)
   acetyl-CoA(4-) + water + oxaloacetate(2-) → citrate(3-) + coenzyme A(4-) + H+  (mitochondrion)

6. citrate hydro-lyase (cis-aconitate-forming) (4.2.1.3) (UF02094_M)
   citrate(3-) ⇌ cis-aconitate(3-) + water  (mitochondrion)

7. isocitrate hydro-lyase (cis-aconitate-forming) (4.2.1.3) (UF02095_M)
   cis-aconitate(3-) + water ⇌ isocitric acid  (mitochondrion)

8. isocitrate:NAD+ oxidoreductase (decarboxylating) (1.1.1.41|1.1.1.286) (UF00248_M)
   isocitric acid + NAD(1-) → 2-oxoglutarate + carbon dioxide + NADH(2-)  (mitochondrion)

9. (S)-malate:NAD+ oxidoreductase (1.1.1.37|1.1.1.299) (UF00231_C)
   (S)-malate + NAD(1-) → H+ + NADH(2-) + oxaloacetate(2-)  (cytosol)
   Genes: A0A061AJ54 or A0A061AVD4 or A0A061ATZ7

10. (S)-malate:NAD+ oxidoreductase (1.1.1.37|1.1.1.299) (UF00231_X)
   H+ + NADH(2-) + oxaloacetate(2-) → (S)-malate + NAD(1-)  (cytosol)